Coenzyme metabolism > tetrahydrofolate metabolism > pterin biosynthesis > dihydroneopterin aldolase
Daucus carota, MapMan bin assignment (PLAZA 5.0)

Identifier: 7.5.2.3
Parent bin: Coenzyme metabolism > tetrahydrofolate metabolism > pterin biosynthesis

Genes assigned to this bin (2):
- DCAR_009071
- DCAR_020685
